Organism: Bambusicola thoracicus. Proteins placed by automatic annotation (unreviewed entries).

Member: aminocarboxymuconate-semialdehyde decarboxylase (EC 4.1.1.45). Genes: CIB84_000576 (A0A2P4TH28), CIB84_000575 (A0A2P4TH30)
  (2Z,4Z)-2-amino-3-carboxymuconate 6-semialdehyde + H(+) = 2-aminomuconate 6-semialdehyde + CO2 [RHEA:16557]

Pathway: quinolate metabolism (secondary metabolite metabolism) in Bambusicola thoracicus.
